Glycerophospholipid metabolism in Bartonella tribocorum CIP 105476
Subsystem of EMBL GEMs Bartonella tribocorum CIP 105476, a genome-scale metabolic model of Bartonella tribocorum CIP 105476. It holds 114 reactions and 11 genes.
The model file names no subsystems; reactions are grouped by the subsystem or pathway that their identifiers have in BiGG, VMH, KEGG or MetaCyc, so a group may be only a fragment of its pathway.

- Dodecanoyl-ACP (n-C12:0ACP) + H+ + Phosphate -> Acyl carrier protein + Dodecanoly-phosphate (n-C12:0) in the cytosol. Acyl-(acyl carrier protein):phosphate acyltransferase (C12:0), encoded by WP_012231856.1 or (WP_004860281.1 and WP_012231856.1).
- Dodecanoly-phosphate (n-C12:0) + Glycerol 3-phosphate -> 1-dodecanoyl-sn-glycerol 3-phosphate + H+ + Phosphate in the cytosol. Acyl-phosphate:glycerol-3-phosphate acyltransferase (C12:0), encoded by WP_012231712.1.
- 1-dodecanoyl-sn-glycerol 3-phosphate + Dodecanoyl-ACP (n-C12:0ACP) -> Acyl carrier protein + 1,2-didodecanoyl-sn-glycerol 3-phosphate in the cytosol. 1-tetradecanoyl-sn-glycerol 3-phosphate O-acyltransferase (n-C12:0) (EC 2.3.1.51), encoded by WP_012232593.1.
- CTP + H+ + 1,2-didodecanoyl-sn-glycerol 3-phosphate -> CDP-1,2-didodecanoylglycerol + Diphosphate in the cytosol. CDP-diacylglycerol synthetase (n-C12:0) (EC 2.7.7.41), encoded by WP_012231501.1.
- CDP-1,2-didodecanoylglycerol + Glycerol 3-phosphate -> CMP + H+ + Phosphatidylglycerophosphate (didodecanoyl, n-C12:0) in the cytosol. Phosphatidylglycerol synthase (n-C12:0) (EC 2.7.8.5), encoded by WP_012231370.1.
- H2O + Phosphatidylglycerophosphate (didodecanoyl, n-C12:0) -> Phosphatidylglycerol (didodecanoyl, n-C12:0) + Phosphate in the cytosol. Phosphatidylglycerol phosphate phosphatase (n-C14:0) (EC 3.1.3.27), no gene assigned.
- CDP-1,2-didodecanoylglycerol + L-Serine -> CMP + H+ + Phosphatidylserine (didodecanoyl, n-C12:0) in the cytosol. Phosphatidylserine syntase (n-C12:0) (EC 2.7.8.8), no gene assigned.
- H+ + Phosphatidylserine (didodecanoyl, n-C12:0) -> CO2 + Phosphatidylethanolamine (didodecanoyl, n-C12:0) in the cytosol. Phosphatidylserine decarboxylase (n-C12:0) (EC 4.1.1.65), encoded by WP_012231327.1.
- H+ + Myristoyl-ACP (n-C14:0ACP) + Phosphate -> Acyl carrier protein + Tetradecanoyl-phosphate (n-C14:0) in the cytosol. Acyl-(acyl carrier protein):phosphate acyltransferase (C14:0), encoded by WP_012231856.1 or (WP_004860281.1 and WP_012231856.1).
- Glycerol 3-phosphate + Tetradecanoyl-phosphate (n-C14:0) -> 1-tetradecanoyl-sn-glycerol 3-phosphate + H+ + Phosphate in the cytosol. Acyl-phosphate:glycerol-3-phosphate acyltransferase (C14:0), encoded by WP_012231712.1.
- 1-tetradecanoyl-sn-glycerol 3-phosphate + Myristoyl-ACP (n-C14:0ACP) -> Acyl carrier protein + 1,2-ditetradecanoyl-sn-glycerol 3-phosphate in the cytosol. 1-tetradecanoyl-sn-glycerol 3-phosphate O-acyltransferase (n-C14:0) (EC 2.3.1.51), encoded by WP_012232593.1.
- CTP + H+ + 1,2-ditetradecanoyl-sn-glycerol 3-phosphate -> CDP-1,2-ditetradecanoylglycerol + Diphosphate in the cytosol. CDP-diacylglycerol synthetase (n-C14:0) (EC 2.7.7.41), encoded by WP_012231501.1.
- CDP-1,2-ditetradecanoylglycerol + Glycerol 3-phosphate -> CMP + H+ + Phosphatidylglycerophosphate (ditetradecanoyl, n-C14:0) in the cytosol. Phosphatidylglycerol synthase (n-C14:0), encoded by WP_012231370.1.
- H2O + Phosphatidylglycerophosphate (ditetradecanoyl, n-C14:0) -> Phosphatidylglycerol (ditetradecanoyl, n-C14:0) + Phosphate in the cytosol. Phosphatidylglycerol phosphate phosphatase (n-C14:0), no gene assigned.
- CDP-1,2-ditetradecanoylglycerol + L-Serine -> CMP + H+ + Phosphatidylserine (ditetradecanoyl, n-C14:0) in the cytosol. Phosphatidylserine syntase (n-C14:0), no gene assigned.
- H+ + Phosphatidylserine (ditetradecanoyl, n-C14:0) -> CO2 + Phosphatidylethanolamine (ditetradecanoyl, n-C14:0) in the cytosol. Phosphatidylserine decarboxylase (n-C14:0), encoded by WP_012231327.1.
- H+ + Phosphate + Cis-tetradec-7-enoyl-[acyl-carrier protein] (n-C14:1) -> Acyl carrier protein + Tetradecanoyl-phosphate (n-C14:1) in the cytosol. Acyl-(acyl carrier protein):phosphate acyltransferase (C14:1), encoded by WP_012231856.1 or (WP_004860281.1 and WP_012231856.1).
- Glycerol 3-phosphate + Tetradecanoyl-phosphate (n-C14:1) -> 1-tetradec-7-enoyl-sn-glycerol 3-phosphate + H+ + Phosphate in the cytosol. Acyl-phosphate:glycerol-3-phosphate acyltransferase (C14:1), encoded by WP_012231712.1.
- 1-tetradec-7-enoyl-sn-glycerol 3-phosphate + Cis-tetradec-7-enoyl-[acyl-carrier protein] (n-C14:1) -> Acyl carrier protein + 1,2-ditetradec-7-enoyl-sn-glycerol 3-phosphate in the cytosol. 1-tetradec-7-enoyl-sn-glycerol 3-phosphate O-acyltransferase (n-C14:1) (EC 2.3.1.51), encoded by WP_012232593.1.
- CTP + H+ + 1,2-ditetradec-7-enoyl-sn-glycerol 3-phosphate -> CDP-1,2-ditetradec-7-enoylglycerol + Diphosphate in the cytosol. CDP-diacylglycerol synthetase (n-C14:1) (EC 2.7.7.41), encoded by WP_012231501.1.
- CDP-1,2-ditetradec-7-enoylglycerol + Glycerol 3-phosphate -> CMP + H+ + Phosphatidylglycerophosphate (ditetradec-7-enoyl, n-C14:1) in the cytosol. Phosphatidylglycerol synthase (n-C14:1), encoded by WP_012231370.1.
- H2O + Phosphatidylglycerophosphate (ditetradec-7-enoyl, n-C14:1) -> Phosphatidylglycerol (ditetradec-7-enoyl, n-C14:1) + Phosphate in the cytosol. Phosphatidylglycerol phosphate phosphatase (n-C14:1), no gene assigned.
- CDP-1,2-ditetradec-7-enoylglycerol + L-Serine -> CMP + H+ + Phosphatidylserine (ditetradec-7-enoyl, n-C14:1) in the cytosol. Phosphatidylserine syntase (n-C14:1), no gene assigned.
- H+ + Phosphatidylserine (ditetradec-7-enoyl, n-C14:1) -> CO2 + Phosphatidylethanolamine (ditetradec-7-enoyl, n-C14:1) in the cytosol. Phosphatidylserine decarboxylase (n-C14:1), encoded by WP_012231327.1.
- H+ + Palmitoyl-ACP (n-C16:0ACP) + Phosphate -> Acyl carrier protein + Hexadecanoyl-phosphate (n-C16:0) in the cytosol. Acyl-(acyl carrier protein):phosphate acyltransferase (C16:0), encoded by WP_012231856.1 or (WP_004860281.1 and WP_012231856.1).
- Glycerol 3-phosphate + Hexadecanoyl-phosphate (n-C16:0) -> 1-hexadecanoyl-sn-glycerol 3-phosphate + H+ + Phosphate in the cytosol. Acyl-phosphate:glycerol-3-phosphate acyltransferase (C16:0), encoded by WP_012231712.1.
- 1-hexadecanoyl-sn-glycerol 3-phosphate + Palmitoyl-ACP (n-C16:0ACP) -> Acyl carrier protein + 1,2-dihexadecanoyl-sn-glycerol 3-phosphate in the cytosol. 1-hexadecanoyl-sn-glycerol 3-phosphate O-acyltransferase (n-C16:0) (EC 2.3.1.51), encoded by WP_012232593.1.
- CTP + H+ + 1,2-dihexadecanoyl-sn-glycerol 3-phosphate -> CDP-1,2-dihexadecanoylglycerol + Diphosphate in the cytosol. CDP-diacylglycerol synthetase (n-C16:0) (EC 2.7.7.41), encoded by WP_012231501.1.
- CDP-1,2-dihexadecanoylglycerol + Myo-Inositol -> CMP + H+ + Phosphatidyl 1D myo inositol in the cytosol. CDPPT160, no gene assigned.
- CDP-1,2-dihexadecanoylglycerol + Glycerol 3-phosphate -> CMP + H+ + Phosphatidylglycerophosphate (dihexadecanoyl, n-C16:0) in the cytosol. Phosphatidylglycerol synthase (n-C16:0) (EC 2.7.8.5), encoded by WP_012231370.1.
- H2O + Phosphatidylglycerophosphate (dihexadecanoyl, n-C16:0) -> Phosphatidylglycerol (dihexadecanoyl, n-C16:0) + Phosphate in the cytosol. Phosphatidylglycerol phosphate phosphatase (n-C16:0) (EC 3.1.3.27), no gene assigned.
- CDP-1,2-dihexadecanoylglycerol + L-Serine -> CMP + H+ + Phosphatidylserine (dihexadecanoyl, n-C16:0) in the cytosol. Phosphatidylserine syntase (n-C16:0) (EC 2.7.8.8), encoded by WP_012231328.1.
- H+ + Phosphatidylserine (dihexadecanoyl, n-C16:0) -> CO2 + Phosphatidylethanolamine (dihexadecanoyl, n-C16:0) in the cytosol. Phosphatidylserine decarboxylase (n-C16:0) (EC 4.1.1.65), encoded by WP_012231327.1.
- H+ + Cis-hexadec-9-enoyl-[acyl-carrier protein] (n-C16:1) + Phosphate -> Acyl carrier protein + Hexadecanoyl-phosphate (n-C16:1) in the cytosol. Acyl-(acyl carrier protein):phosphate acyltransferase (C16:1), encoded by WP_012231856.1 or (WP_004860281.1 and WP_012231856.1).
- Glycerol 3-phosphate + Hexadecanoyl-phosphate (n-C16:1) -> 1-hexadec-9-enoyl-sn-glycerol 3-phosphate + H+ + Phosphate in the cytosol. Acyl-phosphate:glycerol-3-phosphate acyltransferase (C16:1), encoded by WP_012231712.1.
- 1-hexadec-9-enoyl-sn-glycerol 3-phosphate + Cis-hexadec-9-enoyl-[acyl-carrier protein] (n-C16:1) -> Acyl carrier protein + 1,2-dihexadec-9-enoyl-sn-glycerol 3-phosphate in the cytosol. 1-hexadec-7-enoyl-sn-glycerol 3-phosphate O-acyltransferase (n-C16:1) (EC 2.3.1.51), encoded by WP_012232593.1.
- CTP + H+ + 1,2-dihexadec-9-enoyl-sn-glycerol 3-phosphate -> CDP-1,2-dihexadec-9-enoylglycerol + Diphosphate in the cytosol. CDP-diacylglycerol synthetase (n-C16:1) (EC 2.7.7.41), encoded by WP_012231501.1.
- CDP-1,2-dihexadec-9-enoylglycerol + Glycerol 3-phosphate -> CMP + H+ + Phosphatidylglycerophosphate (dihexadec-9-enoyl, n-C16:1) in the cytosol. Phosphatidylglycerol synthase (n-C16:1) (EC 2.7.8.5), encoded by WP_012231370.1.
- H2O + Phosphatidylglycerophosphate (dihexadec-9-enoyl, n-C16:1) -> Phosphatidylglycerol (dihexadec-9-enoyl, n-C16:1) + Phosphate in the cytosol. Phosphatidylglycerol phosphate phosphatase (n-C16:1) (EC 3.1.3.27), no gene assigned.
- CDP-1,2-dihexadec-9-enoylglycerol + L-Serine -> CMP + H+ + Phosphatidylserine (dihexadec-9-enoyl, n-C16:1) in the cytosol. Phosphatidylserine syntase (n-C16:1) (EC 2.7.8.8), no gene assigned.
- H+ + Phosphatidylserine (dihexadec-9-enoyl, n-C16:1) -> CO2 + Phosphatidylethanolamine (dihexadec-9enoyl, n-C16:1) in the cytosol. Phosphatidylserine decarboxylase (n-C16:1) (EC 4.1.1.65), encoded by WP_012231327.1.
- H+ + Octadecanoyl-ACP (n-C18:0ACP) + Phosphate -> Acyl carrier protein + Octadecanoyl-phosphate (n-C18:0) in the cytosol. Acyl-(acyl carrier protein):phosphate acyltransferase (C18:0), encoded by WP_012231856.1 or (WP_004860281.1 and WP_012231856.1).
- Glycerol 3-phosphate + Octadecanoyl-phosphate (n-C18:0) -> 1-octadecanoyl-sn-glycerol 3-phosphate + H+ + Phosphate in the cytosol. Acyl-phosphate:glycerol-3-phosphate acyltransferase (C18:0), encoded by WP_012231712.1.
- 1-octadecanoyl-sn-glycerol 3-phosphate + Octadecanoyl-ACP (n-C18:0ACP) -> Acyl carrier protein + 1,2-dioctadecanoyl-sn-glycerol 3-phosphate in the cytosol. 1-octadecanoyl-sn-glycerol 3-phosphate O-acyltransferase (n-C18:0) (EC 2.3.1.51), encoded by WP_012232593.1.
- CTP + H+ + 1,2-dioctadecanoyl-sn-glycerol 3-phosphate -> CDP-1,2-dioctadecanoylglycerol + Diphosphate in the cytosol. CDP-diacylglycerol synthetase (n-C18:0) (EC 2.7.7.41), encoded by WP_012231501.1.
- CDP-1,2-dioctadecanoylglycerol + Glycerol 3-phosphate -> CMP + H+ + Phosphatidylglycerophosphate (dioctadecanoyl, n-C18:0) in the cytosol. Phosphatidylglycerol synthase (n-C18:0) (EC 2.7.8.5), encoded by WP_012231370.1.
- H2O + Phosphatidylglycerophosphate (dioctadecanoyl, n-C18:0) -> Phosphatidylglycerol (dioctadecanoyl, n-C18:0) + Phosphate in the cytosol. Phosphatidylglycerol phosphate phosphatase (n-C18:0) (EC 3.1.3.27), no gene assigned.
- CDP-1,2-dioctadecanoylglycerol + L-Serine -> CMP + H+ + Phosphatidylserine (dioctadecanoyl, n-C18:0) in the cytosol. Phosphatidylserine syntase (n-C18:0) (EC 2.7.8.8), encoded by WP_012231328.1.
- H+ + Phosphatidylserine (dioctadecanoyl, n-C18:0) -> CO2 + Phosphatidylethanolamine (dioctadecanoyl, n-C18:0) in the cytosol. Phosphatidylserine decarboxylase (n-C18:0) (EC 4.1.1.65), encoded by WP_012231327.1.
- H+ + Cis-octadec-11-enoyl-[acyl-carrier protein] (n-C18:1) + Phosphate -> Acyl carrier protein + Octadecanoyl-phosphate (n-C18:1) in the cytosol. Acyl-(acyl carrier protein):phosphate acyltransferase (C18:1), encoded by WP_012231856.1 or (WP_004860281.1 and WP_012231856.1).
- Glycerol 3-phosphate + Octadecanoyl-phosphate (n-C18:1) -> 1-octadec-11-enoyl-sn-glycerol 3-phosphate + H+ + Phosphate in the cytosol. Acyl-phosphate:glycerol-3-phosphate acyltransferase (C18:1), encoded by WP_012231712.1.
- 1-octadec-11-enoyl-sn-glycerol 3-phosphate + Cis-octadec-11-enoyl-[acyl-carrier protein] (n-C18:1) -> Acyl carrier protein + 1,2-dioctadec-11-enoyl-sn-glycerol 3-phosphate in the cytosol. 1-octadec-7-enoyl-sn-glycerol 3-phosphate O-acyltransferase (n-C18:1) (EC 2.3.1.51), encoded by WP_012232593.1.
- CTP + H+ + 1,2-dioctadec-11-enoyl-sn-glycerol 3-phosphate -> CDP-1,2-dioctadec-11-enoylglycerol + Diphosphate in the cytosol. CDP-diacylglycerol synthetase (n-C18:1) (EC 2.7.7.41), encoded by WP_012231501.1.
- CDP-1,2-dioctadec-11-enoylglycerol + Glycerol 3-phosphate -> CMP + H+ + Phosphatidylglycerophosphate (dioctadec-11-enoyl, n-C18:1) in the cytosol. Phosphatidylglycerol synthase (n-C18:1) (EC 2.7.8.5), encoded by WP_012231370.1.
- H2O + Phosphatidylglycerophosphate (dioctadec-11-enoyl, n-C18:1) -> Phosphatidylglycerol (dioctadec-11-enoyl, n-C18:1) + Phosphate in the cytosol. Phosphatidylglycerol phosphate phosphatase (n-C18:1) (EC 3.1.3.27), no gene assigned.
- CDP-1,2-dioctadec-11-enoylglycerol + L-Serine -> CMP + H+ + Phosphatidylserine (dioctadec-11-enoyl, n-C18:1) in the cytosol. Phosphatidylserine syntase (n-C18:1) (EC 2.7.8.8), no gene assigned.
- H+ + Phosphatidylserine (dioctadec-11-enoyl, n-C18:1) -> CO2 + Phosphatidylethanolamine (dioctadec-11-enoyl, n-C18:1) in the cytosol. Phosphatidylserine decarboxylase (n-C18:1) (EC 4.1.1.65), encoded by WP_012231327.1.
- H2O + Octadecanoyl-phosphate (n-C18:1) -> 2 H+ + Octadecenoate (n-C18:1) + Phosphate in the cytosol. Acylphosphatase (C18:1), no gene assigned.
- 1,2-Diacyl-sn-glycerol (didodecanoyl, n-C12:0) + ATP -> ADP + H+ + 1,2-didodecanoyl-sn-glycerol 3-phosphate in the cytosol. Diacylglycerol kinase (n-C12:0), no gene assigned.
- 1,2-Diacyl-sn-glycerol (ditetradecanoyl, n-C14:0) + ATP -> ADP + H+ + 1,2-ditetradecanoyl-sn-glycerol 3-phosphate in the cytosol. Diacylglycerol kinase (n-C14:0), no gene assigned.
- 1,2-Diacyl-sn-glycerol (ditetradec-7-enoyl, n-C14:1) + ATP -> ADP + H+ + 1,2-ditetradec-7-enoyl-sn-glycerol 3-phosphate in the cytosol. Diacylglycerol kinase (n-C14:1), no gene assigned.
- 1,2-Diacyl-sn-glycerol (dihexadecanoyl, n-C16:0) + ATP -> ADP + H+ + 1,2-dihexadecanoyl-sn-glycerol 3-phosphate in the cytosol. Diacylglycerol kinase (n-C16:0) (EC 2.7.1.107), no gene assigned.
- 1,2-Diacyl-sn-glycerol (dihexadec-9-enoyl, n-C16:1) + ATP -> ADP + H+ + 1,2-dihexadec-9-enoyl-sn-glycerol 3-phosphate in the cytosol. Diacylglycerol kinase (n-C16:1), no gene assigned.
- 1,2-Diacyl-sn-glycerol (dioctadecanoyl, n-C18:0) + ATP -> ADP + H+ + 1,2-dioctadecanoyl-sn-glycerol 3-phosphate in the cytosol. Diacylglycerol kinase (n-C18:0), no gene assigned.
- 1,2-Diacyl-sn-glycerol (dioctadec-11-enoyl, n-C18:1) + ATP -> ADP + H+ + 1,2-dioctadec-11-enoyl-sn-glycerol 3-phosphate in the cytosol. Diacylglycerol kinase (n-C18:1), no gene assigned.
- Dihydroxyacetone phosphate + H+ + Nicotinamide adenine dinucleotide phosphate - reduced -> Glycerol 3-phosphate + Nicotinamide adenine dinucleotide phosphate in the cytosol. Glycerol-3-phosphate dehydrogenase (NADP) (EC 1.1.1.94), encoded by WP_012230472.1.
- Sn-Glycero-3-phosphocholine + H2O -> Choline + Glycerol 3-phosphate + H+ in the cytosol. Glycerophosphodiester phosphodiesterase (Glycerophosphocholine) (EC 3.1.4.46), encoded by WP_012230574.1.
- Glycerophosphoserine + H2O -> Glycerol 3-phosphate + H+ + L-Serine in the cytosol. Glycerophosphodiester phosphodiesterase (Glycerophosphoserine) (EC 3.1.4.46), encoded by WP_012230574.1.
- Glycerophosphoglycerol + H2O -> Glycerol + Glycerol 3-phosphate + H+ in the cytosol. Glycerophosphodiester phosphodiesterase (Glycerophosphoglycerol) (EC 3.1.4.46), encoded by WP_012230574.1.
- Sn-Glycero-3-phospho-1-inositol + H2O -> Glycerol 3-phosphate + H+ + Myo-Inositol in the cytosol. Glycerophosphodiester phosphodiesterase (Glycerophosphoinositol) (EC 3.1.4.44), encoded by WP_012230574.1.
- 2-hexadec-9-enoyl-sn-glycerol 3-phosphate + H2O -> Glycerol 3-phosphate + 2 H+ + Hexadecenoate (n-C16:1) in the cytosol. Lysophospholipase L2 (2-acylglycerophosphotidate, n-C16:1), no gene assigned.
- 2-Acyl-sn-glycero-3-phosphoethanolamine (n-C14:1) + H2O -> Sn-Glycero-3-phosphoethanolamine + H+ + Tetradecenoate (n-C14:1) in the cytosol. Lysophospholipase L2 (2-acylglycerophosphoethanolamine, n-C14:1), no gene assigned.
- Sn-Glycero-3-phosphoethanolamine + H2O -> Ethanolamine + Glycerol 3-phosphate + H+ in the cytosol. Glycerophosphodiester phosphodiesterase (Glycerophosphoethanolamine) (EC 3.1.4.46), encoded by WP_012230574.1.
- H2O + Phosphatidylglycerophosphate (didodecanoyl, n-C12:0) -> Phosphatidylglycerol (didodecanoyl, n-C12:0) + Phosphate in the periplasm. Phosphatidylglycerol phosphate phosphatase (periplasm, n-C14:0) (EC 3.1.3.27), no gene assigned.
- 2 Phosphatidylglycerol (didodecanoyl, n-C12:0) <-> Cardiolipin (tetradodecanoyl, n-C12:0) + Glycerol in the periplasm. Cardiolipin synthase (periplasmic, n-C12:0), encoded by WP_049776886.1.
- Cardiolipin (tetradodecanoyl, n-C12:0) + H2O -> H+ + 1,2-didodecanoyl-sn-glycerol 3-phosphate + Phosphatidylglycerol (didodecanoyl, n-C12:0) in the periplasm. Cardiolipin hydrolase (periplasm, n-C12:0), no gene assigned.
- H2O + 1,2-didodecanoyl-sn-glycerol 3-phosphate -> 1,2-Diacyl-sn-glycerol (didodecanoyl, n-C12:0) + Phosphate in the periplasm. Phosphatidate phosphatase (periplasmic, n-C12:0), no gene assigned.
- 2 Phosphatidylglycerol (ditetradecanoyl, n-C14:0) <-> Cardiolipin (tetratetradecanoyl, n-C14:0) + Glycerol in the periplasm. Cardiolipin synthase (periplasmic, n-C14:0), encoded by WP_049776886.1.
- Cardiolipin (tetratetradecanoyl, n-C14:0) + H2O -> H+ + 1,2-ditetradecanoyl-sn-glycerol 3-phosphate + Phosphatidylglycerol (ditetradecanoyl, n-C14:0) in the periplasm. Cardiolipin hydrolase (periplasm, n-C14:0), no gene assigned.
- H2O + 1,2-ditetradecanoyl-sn-glycerol 3-phosphate -> 1,2-Diacyl-sn-glycerol (ditetradecanoyl, n-C14:0) + Phosphate in the periplasm. Phosphatidate phosphatase (periplasmic, n-C14:0), no gene assigned.
- 2 Phosphatidylglycerol (ditetradec-7-enoyl, n-C14:1) <-> Cardiolipin (tetratetradec-7-enoyl, n-C14:1) + Glycerol in the periplasm. Cardiolipin synthase (periplasmic, n-C14:1), encoded by WP_049776886.1.
- Cardiolipin (tetratetradec-7-enoyl, n-C14:1) + H2O -> H+ + 1,2-ditetradec-7-enoyl-sn-glycerol 3-phosphate + Phosphatidylglycerol (ditetradec-7-enoyl, n-C14:1) in the periplasm. Cardiolipin hydrolase (periplasm, n-C14:1), no gene assigned.
- H2O + 1,2-ditetradec-7-enoyl-sn-glycerol 3-phosphate -> 1,2-Diacyl-sn-glycerol (ditetradec-7-enoyl, n-C14:1) + Phosphate in the periplasm. Phosphatidate phosphatase (periplasmic, n-C14:1), no gene assigned.
- 2 Phosphatidylglycerol (dihexadecanoyl, n-C16:0) <-> Cardiolipin (tetrahexadecanoyl, n-C16:0) + Glycerol in the periplasm. Cardiolipin synthase (periplasmic, n-C16:0), encoded by WP_049776886.1.
- Cardiolipin (tetrahexadecanoyl, n-C16:0) + H2O -> H+ + 1,2-dihexadecanoyl-sn-glycerol 3-phosphate + Phosphatidylglycerol (dihexadecanoyl, n-C16:0) in the periplasm. Cardiolipin hydrolase (periplasm, n-C16:0), no gene assigned.
- H2O + 1,2-dihexadecanoyl-sn-glycerol 3-phosphate -> 1,2-Diacyl-sn-glycerol (dihexadecanoyl, n-C16:0) + Phosphate in the periplasm. Phosphatidate phosphatase (periplasmic, n-C16:0) (EC 3.1.3.4), no gene assigned.
- 2 Phosphatidylglycerol (dihexadec-9-enoyl, n-C16:1) <-> Cardiolipin (tetrahexadec-9-enoyl, n-C16:1) + Glycerol in the periplasm. Cardiolipin synthase (periplasmic, n-C16:1), encoded by WP_049776886.1.
- Cardiolipin (tetrahexadec-9-enoyl, n-C16:1) + H2O -> H+ + 1,2-dihexadec-9-enoyl-sn-glycerol 3-phosphate + Phosphatidylglycerol (dihexadec-9-enoyl, n-C16:1) in the periplasm. Cardiolipin hydrolase (periplasm, n-C16:1), no gene assigned.
- H2O + 1,2-dihexadec-9-enoyl-sn-glycerol 3-phosphate -> 1,2-Diacyl-sn-glycerol (dihexadec-9-enoyl, n-C16:1) + Phosphate in the periplasm. Phosphatidate phosphatase (periplasmic, n-C16:1), no gene assigned.
- H2O + 1,2-dihexadec-9-enoyl-sn-glycerol 3-phosphate -> 2-hexadec-9-enoyl-sn-glycerol 3-phosphate + Hexadecenoate (n-C16:1) in the periplasm. Phospholipase A1 (phosphatidate, n-C16:1) (periplasm), no gene assigned.
- 2 Phosphatidylglycerol (dioctadecanoyl, n-C18:0) <-> Cardiolipin (tetraoctadecanoyl, n-C18:0) + Glycerol in the periplasm. Cardiolipin synthase (periplasmic, n-C18:0), encoded by WP_049776886.1.
- Cardiolipin (tetraoctadecanoyl, n-C18:0) + H2O -> H+ + 1,2-dioctadecanoyl-sn-glycerol 3-phosphate + Phosphatidylglycerol (dioctadecanoyl, n-C18:0) in the periplasm. Cardiolipin hydrolase (periplasm, n-C18:0), no gene assigned.
- H2O + 1,2-dioctadecanoyl-sn-glycerol 3-phosphate -> 1,2-Diacyl-sn-glycerol (dioctadecanoyl, n-C18:0) + Phosphate in the periplasm. Phosphatidate phosphatase (periplasmic, n-C18:0), no gene assigned.
- 2 Phosphatidylglycerol (dioctadec-11-enoyl, n-C18:1) <-> Cardiolipin (tetraoctadec-11-enoyl, n-C18:1) + Glycerol in the periplasm. Cardiolipin synthase (periplasmic, n-C18:1), encoded by WP_049776886.1.
- Cardiolipin (tetraoctadec-11-enoyl, n-C18:1) + H2O -> H+ + 1,2-dioctadec-11-enoyl-sn-glycerol 3-phosphate + Phosphatidylglycerol (dioctadec-11-enoyl, n-C18:1) in the periplasm. Cardiolipin hydrolase (periplasm, n-C18:1), no gene assigned.
- H2O + 1,2-dioctadec-11-enoyl-sn-glycerol 3-phosphate -> 1,2-Diacyl-sn-glycerol (dioctadec-11-enoyl, n-C18:1) + Phosphate in the periplasm. Phosphatidate phosphatase (periplasmic, n-C18:1), no gene assigned.
- H2O + Phosphatidylglycerophosphate (ditetradecanoyl, n-C14:0) -> Phosphatidylglycerol (ditetradecanoyl, n-C14:0) + Phosphate in the periplasm. Phosphatidylglycerol phosphate phosphatase (periplasm, n-C14:0), no gene assigned.
- H2O + Phosphatidylglycerophosphate (ditetradec-7-enoyl, n-C14:1) -> Phosphatidylglycerol (ditetradec-7-enoyl, n-C14:1) + Phosphate in the periplasm. Phosphatidylglycerol phosphate phosphatase (periplasm, n-C14:1), no gene assigned.
- H2O + Phosphatidylglycerophosphate (dihexadecanoyl, n-C16:0) -> Phosphatidylglycerol (dihexadecanoyl, n-C16:0) + Phosphate in the periplasm. Phosphatidylglycerol phosphate phosphatase (periplasm, n-C16:0) (EC 3.1.3.27), no gene assigned.
- H2O + Phosphatidylglycerophosphate (dihexadec-9-enoyl, n-C16:1) -> Phosphatidylglycerol (dihexadec-9-enoyl, n-C16:1) + Phosphate in the periplasm. Phosphatidylglycerol phosphate phosphatase (periplasm, n-C16:1) (EC 3.1.3.27), no gene assigned.
- H2O + Phosphatidylglycerophosphate (dioctadecanoyl, n-C18:0) -> Phosphatidylglycerol (dioctadecanoyl, n-C18:0) + Phosphate in the periplasm. Phosphatidylglycerol phosphate phosphatase (periplasm, n-C18:0) (EC 3.1.3.27), no gene assigned.
- H2O + Phosphatidylglycerophosphate (dioctadec-11-enoyl, n-C18:1) -> Phosphatidylglycerol (dioctadec-11-enoyl, n-C18:1) + Phosphate in the periplasm. Phosphatidylglycerol phosphate phosphatase (periplasm, n-C18:1) (EC 3.1.3.27), no gene assigned.
- H2O + Phosphatidylethanolamine (ditetradec-7-enoyl, n-C14:1) -> 2-Acyl-sn-glycero-3-phosphoethanolamine (n-C14:1) + H+ + Tetradecenoate (n-C14:1) in the periplasm. Phospholipase A1 (phosphatidylethanolamine, n-C14:1) (periplasm), no gene assigned.
- H2O + Phosphatidylethanolamine (didodecanoyl, n-C12:0) -> 1-Acyl-sn-glycero-3-phosphoethanolamine (n-C12:0) + Dodecanoate (n-C12:0) + H+ in the periplasm. Phospholipase A2 (phosphatidylethanolamine, n-C12:0) (periplasm), no gene assigned.
- 1-Acyl-sn-glycero-3-phosphoethanolamine (n-C12:0) + H2O -> Dodecanoate (n-C12:0) + Sn-Glycero-3-phosphoethanolamine + H+ in the periplasm. Lysophospholipase L1 (2-acylglycerophosphoethanolamine, n-C12:0) (periplasm), no gene assigned.
- H2O + Phosphatidylethanolamine (ditetradecanoyl, n-C14:0) -> 1-Acyl-sn-glycero-3-phosphoethanolamine (n-C14:0) + H+ + Tetradecanoate (n-C14:0) in the periplasm. Phospholipase A2 (phosphatidylethanolamine, n-C14:0) (periplasm), no gene assigned.
- 1-Acyl-sn-glycero-3-phosphoethanolamine (n-C14:0) + H2O -> Sn-Glycero-3-phosphoethanolamine + H+ + Tetradecanoate (n-C14:0) in the periplasm. Lysophospholipase L1 (2-acylglycerophosphoethanolamine, n-C14:0) (periplasm), no gene assigned.
- H2O + Phosphatidylethanolamine (dihexadecanoyl, n-C16:0) -> 1-Acyl-sn-glycero-3-phosphoethanolamine (n-C16:0) + H+ + Hexadecanoate (n-C16:0) in the periplasm. Phospholipase A2 (phosphatidylethanolamine, n-C16:0) (periplasm), no gene assigned.
- 1-Acyl-sn-glycero-3-phosphoethanolamine (n-C16:0) + H2O -> Sn-Glycero-3-phosphoethanolamine + H+ + Hexadecanoate (n-C16:0) in the periplasm. Lysophospholipase L1 (2-acylglycerophosphoethanolamine, n-C16:0) (periplasm), no gene assigned.
- H2O + Phosphatidylethanolamine (dioctadecanoyl, n-C18:0) -> 1-Acyl-sn-glycero-3-phosphoethanolamine (n-C18:0) + H+ + Octadecanoate (n-C18:0) in the periplasm. Phospholipase A2 (phosphatidylethanolamine, n-C18:0) (periplasm), no gene assigned.
- 1-Acyl-sn-glycero-3-phosphoethanolamine (n-C18:0) + H2O -> Sn-Glycero-3-phosphoethanolamine + H+ + Octadecanoate (n-C18:0) in the periplasm. Lysophospholipase L1 (2-acylglycerophosphoethanolamine, n-C18:0) (periplasm), no gene assigned.
- H2O + Phosphatidylethanolamine (dioctadec-11-enoyl, n-C18:1) -> 1-Acyl-sn-glycero-3-phosphoethanolamine (n-C18:1) + H+ + Octadecenoate (n-C18:1) in the periplasm. Phospholipase A2 (phosphatidylethanolamine, n-C18:1) (periplasm), no gene assigned.
- 1-Acyl-sn-glycero-3-phosphoethanolamine (n-C18:1) + H2O -> Sn-Glycero-3-phosphoethanolamine + H+ + Octadecenoate (n-C18:1) in the periplasm. Lysophospholipase L1 (2-acylglycerophosphoethanolamine, n-C18:1) (periplasm), no gene assigned.
- 5 H+ + 3 Nicotinamide adenine dinucleotide - reduced + Sulfite -> 3 H2O + Hydrogen sulfide + 3 Nicotinamide adenine dinucleotide in the cytosol. Sulfite reductase, no gene assigned.

Genes: WP_012231856.1, WP_004860281.1, WP_012232593.1, WP_012231712.1, WP_049776886.1, WP_012231501.1, WP_012230472.1, WP_012230574.1, WP_012231370.1, WP_012231327.1, WP_012231328.1